One subsystem of EMBL GEMs Rosenbergiella nectarea 8N4, a genome-scale metabolic model of Rosenbergiella nectarea 8N4: 4 reactions and 2 genes.
The model file names no subsystems; reactions are grouped by the subsystem or pathway that their identifiers have in BiGG, VMH, KEGG or MetaCyc, so a group may be only a fragment of its pathway.

1. 4 carboxy 2 hydroxymuconate 6 semialdehyde dehydrogenase, EC 1.2.1.60
   H2O + NAD+ + 2-Hydroxy-5-carboxymethylmuconate-Semialdehyde => 2 H+ + NADH + 5-Carboxymethyl-2-hydroxymuconate  (cytosol)

2. 5 carboxymethyl 2 hydroxymuconate delta isomerase, EC 5.3.3.10
   5-Carboxymethyl-2-hydroxymuconate => 5-Carboxy-2-oxohept-3-enedioate  (cytosol)

3. 2-hydroxyhepta-2,4-diene-1,7-dioate isomerase
   2-Hydroxyhepta-2-4-dienedioate <=> 2-Oxohept-3-ene-1,7-dioate  (cytosol)
   Genes: WP_092671183.1 or WP_092676569.1

4. 2-oxo-hept-3-ene-1,7-dioate hydratase, EC 4.2.1.-
   H2O + 2-Oxohept-3-ene-1,7-dioate => 2,4-Dihydroxyhept-2-enedioate  (cytosol)

Genes: WP_092671183.1, WP_092676569.1

Subsystem: Tyrosine metabolism